ZNF208: predicted functional interactions
Reactome functional interaction network. Organism: Homo sapiens.

- ZNF208 has a predicted functional interaction (classifier score) with HIVEP3 (0.89), ZBTB40 (0.89), ZBTB47 (0.89), ZFY (0.89), ZNF100 (0.89), ZNF141 (0.89), ZNF142 (0.91), ZNF17 (0.89), ZNF2 (0.89), ZNF214 (0.89), ZNF221 (0.89), ZNF225 (0.89), ZNF233 (0.89), ZNF276 (0.89), ZNF3 (0.89), ZNF304 (0.89), ZNF324 (0.89), ZNF333 (0.89), ZNF347 (0.89), ZNF382 (0.89), ZNF416 (0.89), ZNF48 (0.89), ZNF485 (0.89), ZNF486 (0.89), ZNF491 (0.89), ZNF497 (0.89), ZNF510 (0.90), ZNF547 (0.89), ZNF548 (0.89), ZNF549 (0.89), ZNF554 (0.89), ZNF556 (0.89), ZNF560 (0.89), ZNF561 (0.89), ZNF562 (0.89), ZNF566 (0.89), ZNF57 (0.89), ZNF574 (0.89), ZNF575 (0.89), ZNF582 (0.89), ZNF583 (0.89), ZNF584 (0.89), ZNF596 (0.89), ZNF597 (0.89), ZNF610 (0.89), ZNF613 (0.89), ZNF626 (0.89), ZNF653 (0.89), ZNF660 (0.89), ZNF664 (0.89), ZNF669 (0.89), ZNF682 (0.89), ZNF683 (0.89), ZNF684 (0.89), ZNF687 (0.89), ZNF689 (0.89), ZNF697 (0.89), ZNF701 (0.89), ZNF708 (0.89), ZNF713 (0.89), ZNF75A (0.89), ZNF75D (0.89), ZNF764 (0.89), ZNF766 (0.89), ZNF77 (0.89), ZNF771 (0.89), ZNF773 (0.89), ZNF775 (0.89), ZNF777 (0.89), ZNF784 (0.89), ZNF791 (0.89), ZNF8 (0.89), ZNF80 (0.89), ZNF823 (0.89), ZNF90 (0.89), ZNF92 (0.89).